Protein modification > phosphorylation (part 1 of 2)
Hordeum vulgare, MapMan bin assignment (PLAZA 5.0)

Identifier: 18.4
Parent bin: Protein modification
Child terms with annotated genes: Protein modification > phosphorylation > TKL protein kinase superfamily (846); Protein modification > phosphorylation > protein kinase (CDC7) (1); Protein modification > phosphorylation > protein kinase (Haspin) (1); Protein modification > phosphorylation > bifunctional protein kinase and mRNA endoribonuclease (IRE) (1); Protein modification > phosphorylation > protein kinase (NAK) (4); Protein modification > phosphorylation > protein kinase (NEK) (5); Protein modification > phosphorylation > protein kinase (SCY1) (1); Protein modification > phosphorylation > protein kinase (TTK) (1); Protein modification > phosphorylation > protein kinase (ULK) (6); Protein modification > phosphorylation > protein kinase (VPS15) (1); Protein modification > phosphorylation > protein kinase (WEE) (1); Protein modification > phosphorylation > STE protein kinase superfamily (46); Protein modification > phosphorylation > protein kinase (TLK) (1); Protein modification > phosphorylation > atypical protein kinase (RIO) (2); Protein modification > phosphorylation > atypical protein kinase (ABC1) (20); Protein modification > phosphorylation > bifunctional cGMP-dependent protein kinase and phosphatase (PKG) (1); Protein modification > phosphorylation > protein tyrosine phosphatase (PTP) superfamily (7); Protein modification > phosphorylation > protein serine/threonine phosphatase superfamily (108); Protein modification > phosphorylation > protein aspartate phosphatase superfamily (19); Protein modification > phosphorylation > protein dual-specifity phosphatase families (7); Protein modification > phosphorylation > CMGC protein kinase superfamily (73); Protein modification > phosphorylation > CK protein kinase superfamily (16); Protein modification > phosphorylation > CAMK protein kinase superfamily (95); Protein modification > phosphorylation > AGC protein kinase superfamily (28); Protein modification > phosphorylation > protein kinase (Aurora) (4); Protein modification > phosphorylation > protein kinase (BUB) (1); Protein modification > phosphorylation > protein kinase (BUD32) (1)

Protein modification > phosphorylation > TKL protein kinase superfamily (846):
Horvu_MOREX_1H01G000400, Horvu_MOREX_1H01G004600, Horvu_MOREX_1H01G004800, Horvu_MOREX_1H01G005500, Horvu_MOREX_1H01G005900, Horvu_MOREX_1H01G006000, Horvu_MOREX_1H01G009100, Horvu_MOREX_1H01G016600, Horvu_MOREX_1H01G019200, Horvu_MOREX_1H01G032300, Horvu_MOREX_1H01G038900, Horvu_MOREX_1H01G040100, Horvu_MOREX_1H01G040300, Horvu_MOREX_1H01G051200, Horvu_MOREX_1H01G057900, Horvu_MOREX_1H01G058500, Horvu_MOREX_1H01G058600, Horvu_MOREX_1H01G059000, Horvu_MOREX_1H01G059200, Horvu_MOREX_1H01G061900, Horvu_MOREX_1H01G076300, Horvu_MOREX_1H01G090200, Horvu_MOREX_1H01G091000, Horvu_MOREX_1H01G098200, Horvu_MOREX_1H01G098300,
Horvu_MOREX_1H01G099700, Horvu_MOREX_1H01G103200, Horvu_MOREX_1H01G112300, Horvu_MOREX_1H01G127700, Horvu_MOREX_1H01G130000, Horvu_MOREX_1H01G157200, Horvu_MOREX_1H01G159100, Horvu_MOREX_1H01G165600, Horvu_MOREX_1H01G167100, Horvu_MOREX_1H01G197300, Horvu_MOREX_1H01G205100, Horvu_MOREX_1H01G225900, Horvu_MOREX_1H01G233400, Horvu_MOREX_1H01G233500, Horvu_MOREX_1H01G234600, Horvu_MOREX_1H01G249000, Horvu_MOREX_1H01G266200, Horvu_MOREX_1H01G296100, Horvu_MOREX_1H01G312000, Horvu_MOREX_1H01G314700, Horvu_MOREX_1H01G323000, Horvu_MOREX_1H01G332800, Horvu_MOREX_1H01G338700, Horvu_MOREX_1H01G361300, Horvu_MOREX_1H01G367100,
Horvu_MOREX_1H01G367400, Horvu_MOREX_1H01G376200, Horvu_MOREX_1H01G382500, Horvu_MOREX_1H01G392400, Horvu_MOREX_1H01G401900, Horvu_MOREX_1H01G410300, Horvu_MOREX_1H01G420600, Horvu_MOREX_1H01G424000, Horvu_MOREX_1H01G424400, Horvu_MOREX_1H01G441400, Horvu_MOREX_1H01G444000, Horvu_MOREX_1H01G445200, Horvu_MOREX_1H01G448000, Horvu_MOREX_1H01G452100, Horvu_MOREX_1H01G459800, Horvu_MOREX_1H01G477200, Horvu_MOREX_1H01G480800, Horvu_MOREX_1H01G486200, Horvu_MOREX_1H01G489400, Horvu_MOREX_1H01G490200, Horvu_MOREX_1H01G492300, Horvu_MOREX_1H01G521100, Horvu_MOREX_1H01G521300, Horvu_MOREX_1H01G537900, Horvu_MOREX_1H01G557500,
Horvu_MOREX_1H01G560900, Horvu_MOREX_1H01G571300, Horvu_MOREX_1H01G572900, Horvu_MOREX_1H01G573500, Horvu_MOREX_1H01G590200, Horvu_MOREX_1H01G598400, Horvu_MOREX_1H01G598500, Horvu_MOREX_1H01G610100, Horvu_MOREX_1H01G610400, Horvu_MOREX_1H01G611200, Horvu_MOREX_1H01G619000, Horvu_MOREX_2H01G006900, Horvu_MOREX_2H01G007100, Horvu_MOREX_2H01G011500, Horvu_MOREX_2H01G011600, Horvu_MOREX_2H01G011800, Horvu_MOREX_2H01G012300, Horvu_MOREX_2H01G016100, Horvu_MOREX_2H01G017000, Horvu_MOREX_2H01G022600, Horvu_MOREX_2H01G023500, Horvu_MOREX_2H01G030600, Horvu_MOREX_2H01G038900, Horvu_MOREX_2H01G045600, Horvu_MOREX_2H01G051400,
Horvu_MOREX_2H01G051500, Horvu_MOREX_2H01G051600, Horvu_MOREX_2H01G052200, Horvu_MOREX_2H01G057800, Horvu_MOREX_2H01G061600, Horvu_MOREX_2H01G062200, Horvu_MOREX_2H01G062300, Horvu_MOREX_2H01G082500, Horvu_MOREX_2H01G082900, Horvu_MOREX_2H01G084600, Horvu_MOREX_2H01G091600, Horvu_MOREX_2H01G094600, Horvu_MOREX_2H01G094700, Horvu_MOREX_2H01G094800, Horvu_MOREX_2H01G095200, Horvu_MOREX_2H01G097100, Horvu_MOREX_2H01G097200, Horvu_MOREX_2H01G107400, Horvu_MOREX_2H01G115000, Horvu_MOREX_2H01G117700, Horvu_MOREX_2H01G133800, Horvu_MOREX_2H01G134900, Horvu_MOREX_2H01G152600, Horvu_MOREX_2H01G185100, Horvu_MOREX_2H01G186700,
Horvu_MOREX_2H01G194400, Horvu_MOREX_2H01G201800, Horvu_MOREX_2H01G205400, Horvu_MOREX_2H01G212100, Horvu_MOREX_2H01G218900, Horvu_MOREX_2H01G230400, Horvu_MOREX_2H01G249900, Horvu_MOREX_2H01G250300, Horvu_MOREX_2H01G250400, Horvu_MOREX_2H01G254500, Horvu_MOREX_2H01G260200, Horvu_MOREX_2H01G262200, Horvu_MOREX_2H01G282900, Horvu_MOREX_2H01G283300, Horvu_MOREX_2H01G285300, Horvu_MOREX_2H01G285900, Horvu_MOREX_2H01G286200, Horvu_MOREX_2H01G293100, Horvu_MOREX_2H01G294400, Horvu_MOREX_2H01G295100, Horvu_MOREX_2H01G295200, Horvu_MOREX_2H01G295300, Horvu_MOREX_2H01G295500, Horvu_MOREX_2H01G295800, Horvu_MOREX_2H01G296000,
Horvu_MOREX_2H01G296200, Horvu_MOREX_2H01G297700, Horvu_MOREX_2H01G297800, Horvu_MOREX_2H01G297900, Horvu_MOREX_2H01G328600, Horvu_MOREX_2H01G356800, Horvu_MOREX_2H01G358900, Horvu_MOREX_2H01G361500, Horvu_MOREX_2H01G364500, Horvu_MOREX_2H01G364800, Horvu_MOREX_2H01G366800, Horvu_MOREX_2H01G367100, Horvu_MOREX_2H01G367200, Horvu_MOREX_2H01G383100, Horvu_MOREX_2H01G383900, Horvu_MOREX_2H01G395800, Horvu_MOREX_2H01G422000, Horvu_MOREX_2H01G446300, Horvu_MOREX_2H01G446400, Horvu_MOREX_2H01G446800, Horvu_MOREX_2H01G449600, Horvu_MOREX_2H01G450300, Horvu_MOREX_2H01G459500, Horvu_MOREX_2H01G478400, Horvu_MOREX_2H01G482900,
Horvu_MOREX_2H01G486500, Horvu_MOREX_2H01G492400, Horvu_MOREX_2H01G508400, Horvu_MOREX_2H01G512000, Horvu_MOREX_2H01G524900, Horvu_MOREX_2H01G528200, Horvu_MOREX_2H01G528700, Horvu_MOREX_2H01G531200, Horvu_MOREX_2H01G532900, Horvu_MOREX_2H01G535600, Horvu_MOREX_2H01G536000, Horvu_MOREX_2H01G552900, Horvu_MOREX_2H01G556700, Horvu_MOREX_2H01G556800, Horvu_MOREX_2H01G559600, Horvu_MOREX_2H01G564900, Horvu_MOREX_2H01G566500, Horvu_MOREX_2H01G575900, Horvu_MOREX_2H01G584800, Horvu_MOREX_2H01G600100, Horvu_MOREX_2H01G602300, Horvu_MOREX_2H01G602500, Horvu_MOREX_2H01G602600, Horvu_MOREX_2H01G611000, Horvu_MOREX_2H01G615300,
Horvu_MOREX_2H01G616600, Horvu_MOREX_2H01G629400, Horvu_MOREX_2H01G629500, Horvu_MOREX_2H01G629600, Horvu_MOREX_2H01G631300, Horvu_MOREX_2H01G637300, Horvu_MOREX_2H01G639000, Horvu_MOREX_2H01G644000, Horvu_MOREX_2H01G644900, Horvu_MOREX_2H01G670800, Horvu_MOREX_2H01G671100, Horvu_MOREX_2H01G671500, Horvu_MOREX_2H01G671700, Horvu_MOREX_2H01G672000, Horvu_MOREX_2H01G672700, Horvu_MOREX_2H01G693500, Horvu_MOREX_2H01G693600, Horvu_MOREX_2H01G693700, Horvu_MOREX_2H01G693800, Horvu_MOREX_2H01G695100, Horvu_MOREX_2H01G695300, Horvu_MOREX_2H01G696100, Horvu_MOREX_2H01G701800, Horvu_MOREX_2H01G702100, Horvu_MOREX_2H01G702400,
Horvu_MOREX_2H01G702600, Horvu_MOREX_2H01G703500, Horvu_MOREX_2H01G703600, Horvu_MOREX_2H01G706300, Horvu_MOREX_2H01G709600, Horvu_MOREX_2H01G720000, Horvu_MOREX_2H01G726900, Horvu_MOREX_2H01G728100, Horvu_MOREX_2H01G728700, Horvu_MOREX_2H01G729000, Horvu_MOREX_2H01G729100, Horvu_MOREX_2H01G729200, Horvu_MOREX_2H01G729400, Horvu_MOREX_2H01G730800, Horvu_MOREX_2H01G730900, Horvu_MOREX_2H01G731700, Horvu_MOREX_2H01G731800, Horvu_MOREX_2H01G731900, Horvu_MOREX_2H01G733500, Horvu_MOREX_2H01G753400, Horvu_MOREX_2H01G753500, Horvu_MOREX_2H01G754100, Horvu_MOREX_2H01G756700, Horvu_MOREX_2H01G758300, Horvu_MOREX_2H01G770800,
Horvu_MOREX_2H01G773200, Horvu_MOREX_2H01G773400, Horvu_MOREX_2H01G774600, Horvu_MOREX_2H01G774700, Horvu_MOREX_2H01G775200, Horvu_MOREX_2H01G777100, Horvu_MOREX_2H01G779300, Horvu_MOREX_2H01G785700, Horvu_MOREX_2H01G785800, Horvu_MOREX_2H01G786000, Horvu_MOREX_2H01G793300, Horvu_MOREX_2H01G793600, Horvu_MOREX_2H01G795100, Horvu_MOREX_2H01G800300, Horvu_MOREX_2H01G802200, Horvu_MOREX_3H01G000300, Horvu_MOREX_3H01G001800, Horvu_MOREX_3H01G004800, Horvu_MOREX_3H01G005000, Horvu_MOREX_3H01G008200, Horvu_MOREX_3H01G009500, Horvu_MOREX_3H01G009800, Horvu_MOREX_3H01G020900, Horvu_MOREX_3H01G021100, Horvu_MOREX_3H01G043400,
Horvu_MOREX_3H01G044200, Horvu_MOREX_3H01G044500, Horvu_MOREX_3H01G045000, Horvu_MOREX_3H01G045200, Horvu_MOREX_3H01G045500, Horvu_MOREX_3H01G045600, Horvu_MOREX_3H01G046200, Horvu_MOREX_3H01G050100, Horvu_MOREX_3H01G051800, Horvu_MOREX_3H01G052300, Horvu_MOREX_3H01G069600, Horvu_MOREX_3H01G069800, Horvu_MOREX_3H01G077000, Horvu_MOREX_3H01G077300, Horvu_MOREX_3H01G078900, Horvu_MOREX_3H01G085300, Horvu_MOREX_3H01G087200, Horvu_MOREX_3H01G092200, Horvu_MOREX_3H01G100300, Horvu_MOREX_3H01G101800, Horvu_MOREX_3H01G105200, Horvu_MOREX_3H01G107600, Horvu_MOREX_3H01G110800, Horvu_MOREX_3H01G116400, Horvu_MOREX_3H01G116500,
Horvu_MOREX_3H01G119600, Horvu_MOREX_3H01G147800, Horvu_MOREX_3H01G162000, Horvu_MOREX_3H01G172700, Horvu_MOREX_3H01G178600, Horvu_MOREX_3H01G188100, Horvu_MOREX_3H01G192600, Horvu_MOREX_3H01G198200, Horvu_MOREX_3H01G211300, Horvu_MOREX_3H01G217000, Horvu_MOREX_3H01G220800, Horvu_MOREX_3H01G227000, Horvu_MOREX_3H01G227100, Horvu_MOREX_3H01G235100, Horvu_MOREX_3H01G264700, Horvu_MOREX_3H01G264800, Horvu_MOREX_3H01G284300, Horvu_MOREX_3H01G299200, Horvu_MOREX_3H01G301500, Horvu_MOREX_3H01G302900, Horvu_MOREX_3H01G310500, Horvu_MOREX_3H01G310800, Horvu_MOREX_3H01G314500, Horvu_MOREX_3H01G327600, Horvu_MOREX_3H01G333100,
Horvu_MOREX_3H01G336900, Horvu_MOREX_3H01G338400, Horvu_MOREX_3H01G354800, Horvu_MOREX_3H01G362200, Horvu_MOREX_3H01G362300, Horvu_MOREX_3H01G362600, Horvu_MOREX_3H01G362700, Horvu_MOREX_3H01G364800, Horvu_MOREX_3H01G365700, Horvu_MOREX_3H01G372800, Horvu_MOREX_3H01G378300, Horvu_MOREX_3H01G383200, Horvu_MOREX_3H01G397200, Horvu_MOREX_3H01G404600, Horvu_MOREX_3H01G420900, Horvu_MOREX_3H01G422500, Horvu_MOREX_3H01G423300, Horvu_MOREX_3H01G426800, Horvu_MOREX_3H01G428900, Horvu_MOREX_3H01G431100, Horvu_MOREX_3H01G445700, Horvu_MOREX_3H01G459600, Horvu_MOREX_3H01G463600, Horvu_MOREX_3H01G466700, Horvu_MOREX_3H01G466900,
Horvu_MOREX_3H01G467200, Horvu_MOREX_3H01G467400, Horvu_MOREX_3H01G467500, Horvu_MOREX_3H01G468000, Horvu_MOREX_3H01G471900, Horvu_MOREX_3H01G490000, Horvu_MOREX_3H01G490100, Horvu_MOREX_3H01G492700, Horvu_MOREX_3H01G492900, Horvu_MOREX_3H01G493200, Horvu_MOREX_3H01G495000, Horvu_MOREX_3H01G495500, Horvu_MOREX_3H01G519200, Horvu_MOREX_3H01G524500, Horvu_MOREX_3H01G553400, Horvu_MOREX_3H01G555300, Horvu_MOREX_3H01G559800, Horvu_MOREX_3H01G560800, Horvu_MOREX_3H01G565600, Horvu_MOREX_3H01G579700, Horvu_MOREX_3H01G579800, Horvu_MOREX_3H01G582200, Horvu_MOREX_3H01G582400, Horvu_MOREX_3H01G599800, Horvu_MOREX_3H01G602400,
Horvu_MOREX_3H01G613700, Horvu_MOREX_3H01G617000, Horvu_MOREX_3H01G617400, Horvu_MOREX_3H01G619400, Horvu_MOREX_3H01G647000, Horvu_MOREX_3H01G667300, Horvu_MOREX_3H01G679100, Horvu_MOREX_3H01G687600, Horvu_MOREX_3H01G697800, Horvu_MOREX_3H01G708300, Horvu_MOREX_3H01G712100, Horvu_MOREX_3H01G721900, Horvu_MOREX_3H01G724300, Horvu_MOREX_3H01G724700, Horvu_MOREX_3H01G725600, Horvu_MOREX_4H01G000200, Horvu_MOREX_4H01G001000, Horvu_MOREX_4H01G004300, Horvu_MOREX_4H01G005400, Horvu_MOREX_4H01G005500, Horvu_MOREX_4H01G005600, Horvu_MOREX_4H01G010800, Horvu_MOREX_4H01G029800, Horvu_MOREX_4H01G047000, Horvu_MOREX_4H01G050300,
Horvu_MOREX_4H01G053300, Horvu_MOREX_4H01G057300, Horvu_MOREX_4H01G058500, Horvu_MOREX_4H01G080000, Horvu_MOREX_4H01G080800, Horvu_MOREX_4H01G095000, Horvu_MOREX_4H01G102100, Horvu_MOREX_4H01G102400, Horvu_MOREX_4H01G102600, Horvu_MOREX_4H01G102900, Horvu_MOREX_4H01G103200, Horvu_MOREX_4H01G104500, Horvu_MOREX_4H01G109900, Horvu_MOREX_4H01G118200, Horvu_MOREX_4H01G130100, Horvu_MOREX_4H01G130400, Horvu_MOREX_4H01G133500, Horvu_MOREX_4H01G140800, Horvu_MOREX_4H01G160000, Horvu_MOREX_4H01G162400, Horvu_MOREX_4H01G164200, Horvu_MOREX_4H01G166700, Horvu_MOREX_4H01G173100, Horvu_MOREX_4H01G173200, Horvu_MOREX_4H01G173500,
Horvu_MOREX_4H01G190000, Horvu_MOREX_4H01G193800, Horvu_MOREX_4H01G248500, Horvu_MOREX_4H01G269000, Horvu_MOREX_4H01G271700, Horvu_MOREX_4H01G272000, Horvu_MOREX_4H01G273900, Horvu_MOREX_4H01G280500, Horvu_MOREX_4H01G301900, Horvu_MOREX_4H01G306100, Horvu_MOREX_4H01G315500, Horvu_MOREX_4H01G319100, Horvu_MOREX_4H01G328700, Horvu_MOREX_4H01G334700, Horvu_MOREX_4H01G349800, Horvu_MOREX_4H01G358400, Horvu_MOREX_4H01G360900, Horvu_MOREX_4H01G367100, Horvu_MOREX_4H01G368200, Horvu_MOREX_4H01G368900, Horvu_MOREX_4H01G372600, Horvu_MOREX_4H01G373300, Horvu_MOREX_4H01G377600, Horvu_MOREX_4H01G405700, Horvu_MOREX_4H01G421500,
Horvu_MOREX_4H01G422900, Horvu_MOREX_4H01G434500, Horvu_MOREX_4H01G438100, Horvu_MOREX_4H01G444400, Horvu_MOREX_4H01G451400, Horvu_MOREX_4H01G462800, Horvu_MOREX_4H01G465900, Horvu_MOREX_4H01G469600, Horvu_MOREX_4H01G481600, Horvu_MOREX_4H01G484900, Horvu_MOREX_4H01G485000, Horvu_MOREX_4H01G491600, Horvu_MOREX_4H01G494100, Horvu_MOREX_4H01G495600, Horvu_MOREX_4H01G503300, Horvu_MOREX_4H01G509000, Horvu_MOREX_4H01G509200, Horvu_MOREX_4H01G516900, Horvu_MOREX_4H01G522300, Horvu_MOREX_4H01G526700, Horvu_MOREX_4H01G534400, Horvu_MOREX_4H01G535000, Horvu_MOREX_4H01G541900, Horvu_MOREX_5H01G005500, Horvu_MOREX_5H01G005600,
Horvu_MOREX_5H01G006000, Horvu_MOREX_5H01G006300, Horvu_MOREX_5H01G006400, Horvu_MOREX_5H01G012000, Horvu_MOREX_5H01G012600, Horvu_MOREX_5H01G013600, Horvu_MOREX_5H01G016400, Horvu_MOREX_5H01G034300, Horvu_MOREX_5H01G044800, Horvu_MOREX_5H01G044900, Horvu_MOREX_5H01G057900, Horvu_MOREX_5H01G069500, Horvu_MOREX_5H01G069900, Horvu_MOREX_5H01G071400, Horvu_MOREX_5H01G099400, Horvu_MOREX_5H01G100400, Horvu_MOREX_5H01G108800, Horvu_MOREX_5H01G129000, Horvu_MOREX_5H01G137300, Horvu_MOREX_5H01G138000, Horvu_MOREX_5H01G140400, Horvu_MOREX_5H01G207800, Horvu_MOREX_5H01G210300, Horvu_MOREX_5H01G216700, Horvu_MOREX_5H01G244200,
Horvu_MOREX_5H01G251100, Horvu_MOREX_5H01G261700, Horvu_MOREX_5H01G261800, Horvu_MOREX_5H01G267900, Horvu_MOREX_5H01G275200, Horvu_MOREX_5H01G279500, Horvu_MOREX_5H01G287300, Horvu_MOREX_5H01G299300, Horvu_MOREX_5H01G312600, Horvu_MOREX_5H01G314400, Horvu_MOREX_5H01G315700, Horvu_MOREX_5H01G319400, Horvu_MOREX_5H01G322300, Horvu_MOREX_5H01G336500, Horvu_MOREX_5H01G345700, Horvu_MOREX_5H01G346000, Horvu_MOREX_5H01G351400, Horvu_MOREX_5H01G353700, Horvu_MOREX_5H01G353800, Horvu_MOREX_5H01G353900, Horvu_MOREX_5H01G354100, Horvu_MOREX_5H01G371100, Horvu_MOREX_5H01G397500, Horvu_MOREX_5H01G397600, Horvu_MOREX_5H01G408400,
Horvu_MOREX_5H01G413500, Horvu_MOREX_5H01G421200, Horvu_MOREX_5H01G453400, Horvu_MOREX_5H01G453700, Horvu_MOREX_5H01G455300, Horvu_MOREX_5H01G455400, Horvu_MOREX_5H01G459100, Horvu_MOREX_5H01G481800, Horvu_MOREX_5H01G486300, Horvu_MOREX_5H01G487900, Horvu_MOREX_5H01G494500, Horvu_MOREX_5H01G498500, Horvu_MOREX_5H01G501400, Horvu_MOREX_5H01G501500, Horvu_MOREX_5H01G501700, Horvu_MOREX_5H01G502400, Horvu_MOREX_5H01G515100, Horvu_MOREX_5H01G516500, Horvu_MOREX_5H01G516600, Horvu_MOREX_5H01G516700, Horvu_MOREX_5H01G516900, Horvu_MOREX_5H01G517300, Horvu_MOREX_5H01G517600, Horvu_MOREX_5H01G518600, Horvu_MOREX_5H01G523300,
Horvu_MOREX_5H01G532300, Horvu_MOREX_5H01G533700, Horvu_MOREX_5H01G534100, Horvu_MOREX_5H01G534300, Horvu_MOREX_5H01G534900, Horvu_MOREX_5H01G535400, Horvu_MOREX_5H01G535600, Horvu_MOREX_5H01G535700, Horvu_MOREX_5H01G550300, Horvu_MOREX_5H01G560000, Horvu_MOREX_5H01G564600, Horvu_MOREX_5H01G571100, Horvu_MOREX_5H01G575700, Horvu_MOREX_5H01G576600, Horvu_MOREX_5H01G577600, Horvu_MOREX_5H01G587800, Horvu_MOREX_5H01G588800, Horvu_MOREX_5H01G589000, Horvu_MOREX_5H01G591600, Horvu_MOREX_5H01G599000, Horvu_MOREX_5H01G611300, Horvu_MOREX_5H01G614900, Horvu_MOREX_5H01G617100, Horvu_MOREX_5H01G617200, Horvu_MOREX_5H01G630500,
Horvu_MOREX_5H01G630600, Horvu_MOREX_5H01G635900, Horvu_MOREX_5H01G636900, Horvu_MOREX_5H01G637100, Horvu_MOREX_5H01G652700, Horvu_MOREX_5H01G656300, Horvu_MOREX_5H01G656400, Horvu_MOREX_5H01G658800, Horvu_MOREX_5H01G662500, Horvu_MOREX_5H01G666400, Horvu_MOREX_5H01G675400, Horvu_MOREX_5H01G675700, Horvu_MOREX_5H01G679200, Horvu_MOREX_5H01G679900, Horvu_MOREX_5H01G683800, Horvu_MOREX_5H01G684700, Horvu_MOREX_5H01G705200, Horvu_MOREX_5H01G708900, Horvu_MOREX_5H01G709000, Horvu_MOREX_5H01G709200, Horvu_MOREX_5H01G709400, Horvu_MOREX_5H01G709600, Horvu_MOREX_5H01G711300, Horvu_MOREX_5H01G717600, Horvu_MOREX_5H01G718400,
Horvu_MOREX_5H01G718800, Horvu_MOREX_5H01G731200, Horvu_MOREX_5H01G735400, Horvu_MOREX_5H01G740200, Horvu_MOREX_5H01G740300, Horvu_MOREX_5H01G753700, Horvu_MOREX_6H01G002600, Horvu_MOREX_6H01G003900, Horvu_MOREX_6H01G004500, Horvu_MOREX_6H01G005000, Horvu_MOREX_6H01G008000, Horvu_MOREX_6H01G016000, Horvu_MOREX_6H01G019800, Horvu_MOREX_6H01G023900, Horvu_MOREX_6H01G026700, Horvu_MOREX_6H01G029900, Horvu_MOREX_6H01G030400, Horvu_MOREX_6H01G030900, Horvu_MOREX_6H01G031200, Horvu_MOREX_6H01G031300, Horvu_MOREX_6H01G031500, Horvu_MOREX_6H01G031700, Horvu_MOREX_6H01G032300, Horvu_MOREX_6H01G035700, Horvu_MOREX_6H01G036400,
Horvu_MOREX_6H01G036500, Horvu_MOREX_6H01G037600, Horvu_MOREX_6H01G049500, Horvu_MOREX_6H01G049600, Horvu_MOREX_6H01G051600, Horvu_MOREX_6H01G053100, Horvu_MOREX_6H01G061000, Horvu_MOREX_6H01G070500, Horvu_MOREX_6H01G081500, Horvu_MOREX_6H01G082200, Horvu_MOREX_6H01G082300, Horvu_MOREX_6H01G097800, Horvu_MOREX_6H01G133600, Horvu_MOREX_6H01G151300, Horvu_MOREX_6H01G154600, Horvu_MOREX_6H01G154700, Horvu_MOREX_6H01G156300, Horvu_MOREX_6H01G156400, Horvu_MOREX_6H01G156800, Horvu_MOREX_6H01G158900, Horvu_MOREX_6H01G159100, Horvu_MOREX_6H01G159200, Horvu_MOREX_6H01G170200, Horvu_MOREX_6H01G170300, Horvu_MOREX_6H01G174000,
Horvu_MOREX_6H01G192200, Horvu_MOREX_6H01G206600, Horvu_MOREX_6H01G206900, Horvu_MOREX_6H01G208400, Horvu_MOREX_6H01G216500, Horvu_MOREX_6H01G223200, Horvu_MOREX_6H01G223600, Horvu_MOREX_6H01G229200, Horvu_MOREX_6H01G229300, Horvu_MOREX_6H01G232400, Horvu_MOREX_6H01G239200, Horvu_MOREX_6H01G255700, Horvu_MOREX_6H01G258500, Horvu_MOREX_6H01G258600, Horvu_MOREX_6H01G260100, Horvu_MOREX_6H01G283500, Horvu_MOREX_6H01G298500, Horvu_MOREX_6H01G313400, Horvu_MOREX_6H01G313600, Horvu_MOREX_6H01G314500, Horvu_MOREX_6H01G329000, Horvu_MOREX_6H01G337500, Horvu_MOREX_6H01G344300, Horvu_MOREX_6H01G344400, Horvu_MOREX_6H01G349000,
Horvu_MOREX_6H01G358500, Horvu_MOREX_6H01G363600, Horvu_MOREX_6H01G364600, Horvu_MOREX_6H01G371800, Horvu_MOREX_6H01G379700, Horvu_MOREX_6H01G380600, Horvu_MOREX_6H01G385500, Horvu_MOREX_6H01G395000, Horvu_MOREX_6H01G434900, Horvu_MOREX_6H01G447100, Horvu_MOREX_6H01G458800, Horvu_MOREX_6H01G462400, Horvu_MOREX_6H01G473300, Horvu_MOREX_6H01G493100, Horvu_MOREX_6H01G505700, Horvu_MOREX_6H01G509200, Horvu_MOREX_6H01G509500, Horvu_MOREX_6H01G523100, Horvu_MOREX_6H01G524700, Horvu_MOREX_6H01G531100, Horvu_MOREX_6H01G531200, Horvu_MOREX_6H01G559800, Horvu_MOREX_6H01G562500, Horvu_MOREX_6H01G562600, Horvu_MOREX_6H01G562700
